Organism: Jannaschia donghaensis. Proteins placed by automatic annotation (unreviewed entries).

Sub-pathway: L-serine from 3-phospho-D-glycerate
Step 1 of 3: phosphoglycerate dehydrogenase (EC 1.1.1.95); 2-oxoglutarate reductase (EC 1.1.1.399). Genes: serA_2 (JDO7802_01552, A0A0M6YGQ8)
  (2R)-3-phosphoglycerate + NAD(+) = 3-phosphooxypyruvate + NADH + H(+) [RHEA:12641]
  (R)-2-hydroxyglutarate + NAD(+) = 2-oxoglutarate + NADH + H(+) [RHEA:49612]
Step 2 of 3: phosphoserine transaminase (EC 2.6.1.52). Genes: serC (JDO7802_01551, A0A0M6YJT7)
  O-phospho-L-serine + 2-oxoglutarate = 3-phosphooxypyruvate + L-glutamate [RHEA:14329]
Step 3 of 3: phosphoserine phosphatase (EC 3.1.3.3). Genes: serB (JDO7802_01550, A0A0M6YKG3)
  O-phospho-L-serine + H2O = L-serine + phosphate [RHEA:21208]
  O-phospho-D-serine + H2O = D-serine + phosphate [RHEA:24873]

Pathway: L-serine biosynthesis (amino-acid biosynthesis) in Jannaschia donghaensis.
